Organism: Carpinus fangiana
Source: MapMan bin assignment (PLAZA 5.0)

Genes assigned to this bin (1):
- Cfa013145

MapMan bin: RNA processing > organelle machinery > RNA modification > C-to-U RNA editing > PPR-type RNA editing factor activities > RNA editing factor (OTP86)
Identifier: 16.11.3.3.4.51
Parent bin: RNA processing > organelle machinery > RNA modification > C-to-U RNA editing > PPR-type RNA editing factor activities
